One subsystem of Gut microbiome atlas model msp_0346, a genome-scale metabolic model of Lachnoclostridium sp. SNUG30386 / [Clostridium] sp. CAG:43 (metagenomic species pangenome msp_0346): 6 reactions.
The model file names no subsystems; reactions are grouped by the subsystem or pathway that their identifiers have in BiGG, VMH, KEGG or MetaCyc, so a group may be only a fragment of its pathway.

1. Selenomethionine methanethiol-lyase (deaminating), EC 4.4.1.11
   H2O + Selenomethionine <-> NH3 + 2-Oxobutyrate + Methaneselenol  (cytosol)

2. O-Succinyl-L-homoserine succinate-lyase (adding cysteine), EC 2.5.1.48
   Selenocysteine + O-Succinylhomoserine <-> Succinate + H+ + Selenocystathionine  (cytosol)

3. Selenocystathionine L-homocysteine-lyase (deaminating), EC 4.4.1.8
   H2O + Selenocystathionine -> NH3 + Pyruvate + Selenohomocysteine  (cytosol)

4. O-Phosphorylhomoserine succinate-lyase (adding cysteine), EC 2.5.1.48
   Selenocysteine + O-Phosphorylhomoserine <-> Phosphate + H+ + Selenocystathionine  (cytosol)

5. Hydrogen selenide:NADP+ oxidoreductase, EC 1.8.1.-
   3 NADPH + 3 H+ + Selenite -> 3 H2O + 3 NADP + Selenide  (cytosol)

6. ATP:selenide, water phosphotransferase, EC 2.7.9.3
   H2O + ATP + Selenide <-> Phosphate + AMP + 2 H+ + Selenophosphate  (cytosol)

Subsystem: Selenocompound metabolism